molybdenum cofactor biosynthesis

Organism: Marchantia polymorpha
Source: MpolymorphaCyc enzyme list, placed on PMN pathways by enzyme name (computationally predicted pathway/genome database)

Identifier: PWY-6823
Pathway class: Molybdenum-Containing Cofactor Biosynthesis
Linked pathways: molybdopterin -> molybdenum cofactor biosynthesis
Evidence in the reference record: experimental

Summary (from the reference record of this pathway):
General Background The transition element molybdenum (Mo) has been long known as an essential micronutrient across the kingdoms of plants, animals, fungi and bacteria. However, molybdate itself is catalytically inactive and, with the exception of bacterial nitrogenase, needs to be activated through complexation by a special cofactor. There are several molybdenum cofactors, including molybdopterin (MPT), guanylyl molybdenum cofactor (MGD), cytidylyl molybdenum cofactor, or others [PMID 1587808]. The chemical nature and biosynthesis of molybdenum cofactors have been investigated in detail in bacteria [PMID 7836363, 8514783, 8514782, 1587808, 14761975] and plants [PMID 16669776, 16784786, 12147719, 16234918, 9421926]. All of the different cofactors are synthesized from molybdopterin (MPT). The variability of the molybdenum cofactors found in bacteria is achieved by the attachment of GMP, AMP, IMP, or CMP to the phosphate group of MPT. The MPT structure is conserved in all organisms and it has been demonstrated that its biosynthesis is preserved in bacteria and plants alike. It is produced from GTP via cyclic pyranopterin monophosphate (precursor Z) in two steps catalyzed by cyclic pyranopterin monophosphate synthase and molybdopterin synthase [PMID 7890743]. The small subunits of MPT synthases from different organisms (such as the bacterial MoaD protein) contain a double glycine motif at the C terminus. The free carboxylate group of the terminal glycine is activated by an accessory protein (MoeB in bacteria, MOCS3 in humans and Cnx5 in plants) to a carboxy-adenylate form, which is then sulfurylated by a sulfurase, resulting in a thiocarboxylate. Each small subunit in the complex donates the sulfur atom of the thiocarboxylate to cyclic pyranopterin monophosphate, resulting in formation of molybdopterin [PMID 11459846]. The insertion of Mo into molybdopterin, forming the biologically active prosthetic group, is catalyzed in eukaryotes by a multifunctional two-domain protein. The protein first activates molybdopterin to adenylyl-molybdopterin [PMID 15504727, 9341109, 11554796, 12590921, 10823911] and then inserts molybdate into the cofactor in a step that involves AMP cleavage [PMID 16636046, 15504727]. In a somewhat analogous manner, in Escherichia coli the MoeA protein mediates ligation of Mo to molybdopterin while the MogA protein enhances this process in an ATP-dependent manner [PMID 17198377]. The insertion of Mo coincides with the release of copper bound to the molybdopterin dithiolate sulfur [PMID 15306815] which seems to play a more stabilizing role of MPT-AMP than being actively involved in Mo insertion [PMID 16636046]. About This Pathway A difference between the prokaryotic and eukaryotic pathways occurs early in the pathway. In the bacterial pathway, the cysteine desulfurase (IscS) transfers a sulfur atom from L-cysteine directly to the small subunit of the MPT synthase, MoaD. In the eukaryotic pathway the sulfur from L-cysteine is first transferred to a cysteine desulfurylase (NFS1) [PMID 18650437], which transfers it to the sulfurylase domain of MOCS3. The latter transfers the sulfur to the small subunit of the molybdopterin synthase. Other differences between the two pathways are at the enzyme level. Some of the eukaryotic enzymes are fusion proteins with two functional domains, each catalyzing a different step in the pathway, while the bacterial proteins are single domain enzymes and catalyze only a single step.

Reactions in order:
1. S-adenosyl-L-methionine + GTP + a reduced two electron carrier => (8S)-3',8-cyclo-7,8-dihydroguanosine 5'-triphosphate + L-methionine + 5'-deoxyadenosine + an oxidized electron carrier + H+ (EC 4.1.99.22; RXN-8340)
   enzyme: GTP 3',8'-cyclase, encoded by Mapoly0053s0024, Mapoly0045s0149
2. (8S)-3',8-cyclo-7,8-dihydroguanosine 5'-triphosphate => cyclic pyranopterin phosphate + diphosphate (EC 4.6.1.17; RXN-17809)
   enzyme: cyclic pyranopterin monophosphate synthase, encoded by Mapoly0053s0024
3. cyclic pyranopterin phosphate + 2 thiocarboxylated [small subunit of molybdopterin synthase] + H2O => molybdopterin + 2 small subunit of molybdopterin synthase + 3 H+ (EC 2.8.1.12; RXN-8342)
   enzyme: molybdopterin synthase, encoded by Mapoly0016s0014, Mapoly0053s0105
   follows step 5
4. a small subunit of molybdopterin synthase + ATP + H+ => a carboxy-adenylated [small subunit of molybdopterin synthase] + diphosphate (EC 2.7.7.80; RXN-11361)
   enzyme: molybdopterin-synthase adenylyltransferase, encoded by Mapoly0013s0163, Mapoly0015s0071
5. a carboxy-adenylated [small subunit of molybdopterin synthase] + a [molybdopterin synthase sulfurtransferase]-S-sulfanyl-L-cysteine + a reduced two electron carrier => a thiocarboxylated [small subunit of molybdopterin synthase] + a [molybdopterin synthase sulfurtransferase]-L-cysteine + AMP + an oxidized electron carrier + H+ (EC 2.8.1.11; RXN-12473)
   enzyme: molybdopterin synthase sulfurtransferase, encoded by Mapoly0013s0163
6. H+ + molybdopterin + ATP => adenylyl-molybdopterin + diphosphate (EC 2.7.7.75; RXN-8344)
   enzyme: molybdopterin adenylyltransferase, encoded by Mapoly0056s0125
   follows step 3
7. adenylyl-molybdopterin + molybdate + H+ => MoO2-molybdopterin cofactor + AMP + H2O (EC 2.10.1.1; RXN-8348)
   enzyme: molybdopterin molybdotransferase, encoded by Mapoly0056s0125, Mapoly1495s0001
8. L-cysteine + an [L-cysteine desulfurase]-L-cysteine <=> L-alanine + an [L-cysteine desulfurase]-S-sulfanyl-L-cysteine (EC 2.8.1.7; RXN0-308)
   enzyme: L-cysteine:[protein cysteine] sulfurtransferase, encoded by Mapoly0010s0063, Mapoly0184s0007, Mapoly0011s0126, Mapoly0090s0035, Mapoly0008s0004

Genes (13): Mapoly0053s0024, Mapoly0045s0149, Mapoly0016s0014, Mapoly0053s0105, Mapoly0013s0163, Mapoly0015s0071, Mapoly0056s0125, Mapoly1495s0001, Mapoly0010s0063, Mapoly0184s0007, Mapoly0011s0126, Mapoly0090s0035, Mapoly0008s0004
